Porphyrin metabolism - Labilibaculum antarcticum
KEGG pathway mbas00860
Organism: Labilibaculum antarcticum (Prokaryotes > Bacteria > Bacteroidota > Labilibaculum)
The steps and any description are KEGG's general ones. This genome's genes are matched to them by orthology.
Class: Metabolism > Metabolism of cofactors and vitamins

## Heme biosynthesis, plants and bacteria, glutamate => heme (module M00121, complete in this genome)
1. L-Glutamate => L-Glutamyl-tRNA(Glu). tRNA(Glu) + L-Glutamate + ATP <=> L-Glutamyl-tRNA(Glu) + Diphosphate + AMP (R05578, EC 6.1.1.17). Catalysed by glutamyl-tRNA synthetase: ALGA_1968.
2. L-Glutamyl-tRNA(Glu) => (S)-4-Amino-5-oxopentanoate. L-Glutamyl-tRNA(Glu) + NADPH + H+ <=> (S)-4-Amino-5-oxopentanoate + tRNA(Glu) + NADP+ (R04109, EC 1.2.1.70). Catalysed by glutamyl-tRNA reductase: ALGA_3940.
3. (S)-4-Amino-5-oxopentanoate => 5-Aminolevulinate. 5-Aminolevulinate <=> (S)-4-Amino-5-oxopentanoate (R02272, EC 5.4.3.8). Catalysed by glutamate-1-semialdehyde 2,1-aminomutase: ALGA_3951.
4. 5-Aminolevulinate => Porphobilinogen. 2 5-Aminolevulinate <=> Porphobilinogen + 2 H2O (R00036, EC 4.2.1.24). Catalysed by porphobilinogen synthase: ALGA_3942.
5. Porphobilinogen => Hydroxymethylbilane. 4 Porphobilinogen + H2O <=> Hydroxymethylbilane + 4 Ammonia (R00084, EC 2.5.1.61). Catalysed by hydroxymethylbilane synthase: ALGA_3941.
6. Hydroxymethylbilane => Uroporphyrinogen III. Hydroxymethylbilane <=> Uroporphyrinogen III + H2O (R03165, EC 4.2.1.75). Catalysed by uroporphyrinogen-III synthase: ALGA_1767, ALGA_3952.
7. Uroporphyrinogen III => Coproporphyrinogen III. Uroporphyrinogen III <=> Coproporphyrinogen III + 4 CO2 (R03197, EC 4.1.1.37). Catalysed by uroporphyrinogen decarboxylase: ALGA_0304, ALGA_2906, ALGA_2910, ALGA_3943.
8. Coproporphyrinogen III => Protoporphyrinogen IX. Coproporphyrinogen III + Oxygen <=> Protoporphyrinogen IX + 2 CO2 + 2 H2O (R03220, EC 1.3.3.3). Catalysed by coproporphyrinogen III oxidase: ALGA_0861. Alternatively: Coproporphyrinogen III + 2 S-Adenosyl-L-methionine <=> Protoporphyrinogen IX + 2 CO2 + 2 L-Methionine + 2 5'-Deoxyadenosine (R06895, EC 1.3.98.3). Catalysed by oxygen-independent coproporphyrinogen III oxidase: ALGA_1549.
9. Protoporphyrinogen IX => Protoporphyrin. Protoporphyrinogen IX + 3 Oxygen <=> Protoporphyrin + 3 Hydrogen peroxide (R03222, EC 1.3.3.4). Catalysed by protoporphyrinogen/coproporphyrinogen III oxidase: ALGA_0799. Alternatively: Protoporphyrinogen IX + 3 Quinone <=> Protoporphyrin + 3 Hydroquinone (R09489, EC 1.3.5.3). Catalysed by menaquinone-dependent protoporphyrinogen oxidase: ALGA_2896.
10. Protoporphyrin => Heme. Protoporphyrin + Fe2+ <=> Heme + 2 H+ (R00310, EC 4.98.1.1). Catalysed by protoporphyrin/coproporphyrin ferrochelatase: ALGA_0862.

## Cobalamin biosynthesis, cobyrinate a,c-diamide => cobalamin (module M00122, complete in this genome)
1. Cob(II)yrinate a,c diamide => Adenosyl cobyrinate a,c diamide. 2 ATP + 2 Cob(II)yrinate a,c diamide + [Reduced NADPH---hemoprotein reductase] <=> 2 Triphosphate + 2 Adenosyl cobyrinate a,c diamide + [Oxidized NADPH---hemoprotein reductase] (R12184, EC 2.5.1.17). Catalysed by cob(I)alamin adenosyltransferase: ALGA_0811.
2. Adenosyl cobyrinate a,c diamide => Adenosyl cobyrinate hexaamide. Adenosyl cobyrinate a,c diamide + 4 L-Glutamine + 4 ATP + 4 H2O <=> Adenosyl cobyrinate hexaamide + 4 L-Glutamate + 4 Orthophosphate + 4 ADP (R05225, EC 6.3.5.10). Catalysed by adenosylcobyric acid synthase: ALGA_2434.
3. Adenosyl cobyrinate hexaamide => Adenosyl cobinamide. ATP + Adenosyl cobyrinate hexaamide + (R)-1-Aminopropan-2-ol <=> ADP + Orthophosphate + Adenosyl cobinamide (R07302, EC 6.3.1.10). Catalysed by adenosylcobinamide-phosphate synthase: ALGA_3990.
4. Adenosyl cobinamide => Adenosyl cobinamide phosphate. Adenosyl cobinamide + ATP <=> Adenosyl cobinamide phosphate + ADP (R05221, EC 2.7.1.156). Catalysed by adenosylcobinamide kinase / adenosylcobinamide-phosphate guanylyltransferase: ALGA_3989. Alternatively: Adenosyl cobinamide + GTP <=> Adenosyl cobinamide phosphate + GDP (R06558, EC 2.7.1.156). Catalysed by adenosylcobinamide kinase / adenosylcobinamide-phosphate guanylyltransferase: ALGA_3989.
  Alternative to steps 3-4: Adenosyl cobyrinate hexaamide => Adenosyl cobinamide phosphate. Adenosyl cobyrinate hexaamide + D-1-Aminopropan-2-ol O-phosphate + ATP <=> Adenosyl cobinamide phosphate + ADP + Orthophosphate (R06529, EC 6.3.1.10). Catalysed by adenosylcobinamide-phosphate synthase: ALGA_3990.
5. Adenosyl cobinamide phosphate => Adenosine-GDP-cobinamide. Adenosyl cobinamide phosphate + GTP <=> Adenosine-GDP-cobinamide + Diphosphate (R05222, EC 2.7.7.62). Catalysed by adenosylcobinamide kinase / adenosylcobinamide-phosphate guanylyltransferase: ALGA_3989.
6. New starting compound: Dimethylbenzimidazole => N1-(5-Phospho-alpha-D-ribosyl)-5,6-dimethylbenzimidazole. Nicotinate D-ribonucleotide + Dimethylbenzimidazole <=> Nicotinate + N1-(5-Phospho-alpha-D-ribosyl)-5,6-dimethylbenzimidazole + H+ (R04148, EC 2.4.2.21). Catalysed by nicotinate-nucleotide--dimethylbenzimidazole phosphoribosyltransferase: ALGA_3986, ALGA_3987.
7. N1-(5-Phospho-alpha-D-ribosyl)-5,6-dimethylbenzimidazole => alpha-Ribazole. N1-(5-Phospho-alpha-D-ribosyl)-5,6-dimethylbenzimidazole + H2O <=> alpha-Ribazole + Orthophosphate (R04594, EC 3.1.3.73). Catalysed by alpha-ribazole phosphatase: ALGA_3984.
8. Adenosine-GDP-cobinamide + alpha-Ribazole => Cobamide coenzyme. Cobamide coenzyme + GMP <=> Adenosine-GDP-cobinamide + alpha-Ribazole (R05223, EC 2.7.8.26). Catalysed by adenosylcobinamide-GDP ribazoletransferase: ALGA_3985.

## Heme biosynthesis, bacteria, glutamyl-tRNA => coproporphyrin III => heme (module M00926, partly present)
1. L-Glutamyl-tRNA(Glu) => (S)-4-Amino-5-oxopentanoate. Reaction R04109 (ALGA_3940), as in step 2 of module M00121.
2. (S)-4-Amino-5-oxopentanoate => 5-Aminolevulinate. Reaction R02272 (ALGA_3951), as in step 3 of module M00121.
3. 5-Aminolevulinate => Porphobilinogen. Reaction R00036 (ALGA_3942), as in step 4 of module M00121.
4. Porphobilinogen => Hydroxymethylbilane. Reaction R00084 (ALGA_3941), as in step 5 of module M00121.
5. Hydroxymethylbilane => Uroporphyrinogen III. Reaction R03165 (ALGA_1767, ALGA_3952), as in step 6 of module M00121.
6. Uroporphyrinogen III => Coproporphyrinogen III. Reaction R03197 (ALGA_0304, ALGA_2906, ALGA_2910, ALGA_3943), as in step 7 of module M00121.
7. Coproporphyrinogen III => Coproporphyrin III. Coproporphyrinogen III + 3 Oxygen <=> Coproporphyrin III + 3 Hydrogen peroxide (R04178, EC 1.3.3.15). Catalysed by protoporphyrinogen/coproporphyrinogen III oxidase: ALGA_0799.
8. Coproporphyrin III => Fe-coproporphyrin III. Fe-coproporphyrin III + 2 H+ <=> Coproporphyrin III + Fe2+ (R11329, EC 4.99.1.9). Catalysed by protoporphyrin/coproporphyrin ferrochelatase: ALGA_0862.
9. Fe-coproporphyrin III => Heme. Reaction R11522. No gene is listed for this step.

## Siroheme biosynthesis, glutamyl-tRNA => siroheme (module M00846, partly present)
1. L-Glutamyl-tRNA(Glu) => (S)-4-Amino-5-oxopentanoate. Reaction R04109 (ALGA_3940), as in step 2 of module M00121.
2. (S)-4-Amino-5-oxopentanoate => 5-Aminolevulinate. Reaction R02272 (ALGA_3951), as in step 3 of module M00121.
3. 5-Aminolevulinate => Porphobilinogen. Reaction R00036 (ALGA_3942), as in step 4 of module M00121.
4. Porphobilinogen => Hydroxymethylbilane. Reaction R00084 (ALGA_3941), as in step 5 of module M00121.
5. Hydroxymethylbilane => Uroporphyrinogen III. Reaction R03165 (ALGA_1767, ALGA_3952), as in step 6 of module M00121.
6. Uroporphyrinogen III => Precorrin 2. 2 S-Adenosyl-L-methionine + Uroporphyrinogen III <=> 2 S-Adenosyl-L-homocysteine + Precorrin 2 (R03194, EC 2.1.1.107). Catalysed by uroporphyrin-III C-methyltransferase: ALGA_0795, ALGA_3499.
7. Precorrin 2 => Sirohydrochlorin. Precorrin 2 + NAD+ <=> Sirohydrochlorin + NADH + H+ (R03947, EC 1.3.1.76). Catalysed by precorrin-2 dehydrogenase: ALGA_0792.
8. Sirohydrochlorin => Siroheme. Reaction R02864. No gene is listed for this step.

## Further reactions
  Sirohydrochlorin => Cobalt-sirohydrochlorin. Sirohydrochlorin + Cobalt ion <=> Cobalt-sirohydrochlorin + 2 H+ (R05807, EC 4.99.1.3). Catalysed by sirohydrochlorin cobaltochelatase: ALGA_3500.
  Cobalt-sirohydrochlorin => Cobalt-factor III. Cobalt-sirohydrochlorin + S-Adenosyl-L-methionine <=> Cobalt-factor III + S-Adenosyl-L-homocysteine (R05808, EC 2.1.1.151). Catalysed by precorrin-2/cobalt-factor-2 C20-methyltransferase: ALGA_3501.
  Cobalt-precorrin 5B => Cobalt-precorrin 6. Cobalt-precorrin 5B + S-Adenosyl-L-methionine <=> Cobalt-precorrin 6 + S-Adenosyl-L-homocysteine (R07773, EC 2.1.1.195). Catalysed by cobalt-precorrin-5B (C1)-methyltransferase: ALGA_3505.
  Cobalt-dihydro-precorrin 6 => Cobalt-precorrin 7. Cobalt-dihydro-precorrin 6 + S-Adenosyl-L-methionine <=> Cobalt-precorrin 7 + S-Adenosyl-L-homocysteine + CO2 (R07774, EC 2.1.1.196). Catalysed by precorrin-6B C5,15-methyltransferase / cobalt-precorrin-6B C5,C15-methyltransferase: ALGA_3503.
  Cobalt-precorrin 7 => Cobalt-precorrin 8. Cobalt-precorrin 7 + S-Adenosyl-L-methionine <=> Cobalt-precorrin 8 + S-Adenosyl-L-homocysteine (R07775, EC 2.1.1.289). Catalysed by precorrin-6B C5,15-methyltransferase / cobalt-precorrin-6B C5,C15-methyltransferase: ALGA_3503.
  Cobyrinate => Cob(II)yrinate a,c diamide. Cobyrinate + 2 L-Glutamine + 2 ATP + 2 H2O <=> Cob(II)yrinate a,c diamide + 2 L-Glutamate + 2 ADP + 2 Orthophosphate (R05815, EC 6.3.5.11). Catalysed by cobyrinic acid a,c-diamide synthase: ALGA_4017.
  Precorrin 2 => Precorrin 3A. S-Adenosyl-L-methionine + Precorrin 2 <=> S-Adenosyl-L-homocysteine + Precorrin 3A + H+ (R03948, EC 2.1.1.130). Catalysed by precorrin-2/cobalt-factor-2 C20-methyltransferase: ALGA_3501.
  Precorrin 6Y => Precorrin 8X. 2 S-Adenosyl-L-methionine + Precorrin 6Y <=> 2 S-Adenosyl-L-homocysteine + Precorrin 8X + CO2 (R05149, EC 2.1.1.132). Catalysed by precorrin-6B C5,15-methyltransferase / cobalt-precorrin-6B C5,C15-methyltransferase: ALGA_3503.
  Hydrogenobyrinate => Hydrogenobyrinate a,c diamide. Hydrogenobyrinate + 2 L-Glutamine + 2 ATP + 2 H2O <=> Hydrogenobyrinate a,c diamide + 2 Orthophosphate + 2 L-Glutamate + 2 ADP (R05224, EC 6.3.5.9). Catalysed by cobyrinic acid a,c-diamide synthase: ALGA_4017.
  Cob(I)yrinate a,c diamide => Adenosyl cobyrinate a,c diamide. Cob(I)yrinate a,c diamide + ATP <=> Adenosyl cobyrinate a,c diamide + Triphosphate (R05220, EC 2.5.1.17). Catalysed by cob(I)alamin adenosyltransferase: ALGA_0811.
  Uroporphyrinogen I => Coproporphyrinogen I. Uroporphyrinogen I <=> Coproporphyrinogen I + 4 CO2 (R04972, EC 4.1.1.37). Catalysed by uroporphyrinogen decarboxylase: ALGA_0304, ALGA_2906, ALGA_2910, ALGA_3943.
  Fe2+ => Fe3+. Oxygen + 4 Fe2+ + 4 H+ <=> 4 Fe3+ + 2 H2O (R00078, EC 1.16.3.1). Catalysed by bacterioferritin: ALGA_3924.
  Bilirubin beta-diglucuronide => D-Urobilinogen. Bilirubin beta-diglucuronide + 2 H2O + 3 Reduced acceptor <=> D-Urobilinogen + 2 D-Glucuronate + 3 Acceptor (R04979, EC 3.2.1.31). Catalysed by beta-glucuronidase: ALGA_0043.
  Heme => Heme O. Heme + H2O + trans,trans-Farnesyl diphosphate <=> Heme O + Diphosphate (R07411, EC 2.5.1.141). Catalysed by heme o synthase: ALGA_1233.
  Cob(I)alamin => Cobamide coenzyme. ATP + Cob(I)alamin <=> Triphosphate + Cobamide coenzyme (R01492, EC 2.5.1.17). Catalysed by cob(I)alamin adenosyltransferase: ALGA_0811.
  L-Threonine O-3-phosphate => D-1-Aminopropan-2-ol O-phosphate. L-Threonine O-3-phosphate <=> D-1-Aminopropan-2-ol O-phosphate + CO2 (R06530, EC 4.1.1.81). Catalysed by threonine-phosphate decarboxylase: ALGA_3991.
  Cobinamide => Adenosyl cobinamide. ATP + Cobinamide <=> Triphosphate + Adenosyl cobinamide (R07268, EC 2.5.1.17). Catalysed by cob(I)alamin adenosyltransferase: ALGA_0811.

## Modules complete in this genome
  Heme biosynthesis, plants and bacteria, glutamate => heme (M00121)
  Cobalamin biosynthesis, cobyrinate a,c-diamide => cobalamin (M00122)
